Tyrosine, Tryptophan, and Phenylalanine Metabolism in Eubacterium coprostanoligenes ATCC 51222
Subsystem of EMBL GEMs Eubacterium coprostanoligenes ATCC 51222, a genome-scale metabolic model of Eubacterium coprostanoligenes ATCC 51222. It holds 13 reactions and 12 genes.
The model file names no subsystems; reactions are grouped by the subsystem or pathway that their identifiers have in BiGG, VMH, KEGG or MetaCyc, so a group may be only a fragment of its pathway.

1. 3-deoxy-D-arabino-heptulosonate 7-phosphate synthetase (DDPA), EC 2.5.1.54
   D-Erythrose 4-phosphate + H2O + Phosphoenolpyruvate => 2-Dehydro-3-deoxy-D-arabino-heptonate 7-phosphate + Phosphate  (cytosol)
   Genes: WP_078767533.1

2. 3-dehydroquinate synthase (DHQS), EC 4.2.3.4
   2-Dehydro-3-deoxy-D-arabino-heptonate 7-phosphate => 3-Dehydroquinate + Phosphate  (cytosol)
   Genes: WP_078767816.1 or WP_078769065.1

3. 3-dehydroquinate dehydratase, irreversible (DHQTi), EC 4.2.1.10
   3-Dehydroquinate => 3-Dehydroshikimate + H2O  (cytosol)
   Genes: WP_078767724.1

4. Shikimate dehydrogenase (SHK3Dr), EC 1.1.1.282
   3-Dehydroshikimate + H+ + NADPH <=> NADP+ + Shikimate  (cytosol)
   Genes: WP_078769066.1

5. Shikimate kinase (SHKK), EC 2.7.1.71
   ATP + Shikimate => ADP + H+ + Shikimate 5-phosphate  (cytosol)
   Genes: WP_078767609.1 or WP_078769065.1

6. 3-phosphoshikimate 1-carboxyvinyltransferase (PSCVT), EC 2.5.1.19
   Phosphoenolpyruvate + Shikimate 5-phosphate <=> 5-O-(1-Carboxyvinyl)-3-phosphoshikimate + Phosphate  (cytosol)

7. Chorismate synthase (CHORS), EC 4.2.3.5
   5-O-(1-Carboxyvinyl)-3-phosphoshikimate => Chorismate + Phosphate  (cytosol)
   Genes: WP_078767751.1

8. Chorismate mutase (CHORM), EC 5.4.99.5
   Chorismate => Prephenate  (cytosol)
   Genes: WP_078767752.1 or WP_078768242.1

9. Prephenate dehydrogenase (PPND), EC 1.3.1.12
   NAD+ + Prephenate => 3-(4-Hydroxyphenyl)pyruvate + CO2 + NADH  (cytosol)
   Genes: WP_078767750.1

10. Tyrosine transaminase (TYRTA), EC 2.6.1.1, 2.6.1.5, 2.6.1.57
   2-Oxoglutarate + L-Tyrosine <=> 3-(4-Hydroxyphenyl)pyruvate + L-Glutamate  (cytosol)
   Genes: WP_078768512.1

11. Phenylalanine transaminase (PHETA1), EC 2.6.1.9
   2-Oxoglutarate + L-Phenylalanine <=> L-Glutamate + Phenylpyruvate  (cytosol)
   Genes: WP_078768512.1 or WP_078768825.1

12. Prephenate dehydratase (PPNDH), EC 4.2.1.91
   H+ + Prephenate => CO2 + H2O + Phenylpyruvate  (cytosol)
   Genes: WP_078767752.1

13. Indole 3 pyruvate decarboxylase (INDPYRD), EC 4.1.1.74
   H+ + Indolepyruvate <=> CO2 + Indole 3 acetaldehyde  (cytosol)

Genes: WP_078767752.1, WP_078768242.1, WP_078767751.1, WP_078767533.1, WP_078767816.1, WP_078769065.1, WP_078767724.1, WP_078768512.1, WP_078768825.1, WP_078767750.1, WP_078769066.1, WP_078767609.1